16bestgem Fucus serratus MALE: guanosine nucleotides degradation III
Organism: Fucus serratus
3 reactions and 25 genes.

- H+ + H2O + guanine → ammonium + xanthine in the cytosol. Guanine aminohydrolase, encoded by (F_serratus_M_contig81_19494_1) or (F_serratus_M_contig1109_1023_1) or (F_serratus_M_contig1442_3152_1).
- xanthine + NAD+ + H2O ⇌ urate + NADH + H+ in the cytosol. xanthine:NAD+ oxidoreductase, encoded by (F_serratus_M_contig609_16799_1 and F_serratus_M_contig609_16796_1) or (F_serratus_M_contig468_14078_1) or (F_serratus_M_contig609_16799_1) or (F_serratus_M_contig609_16796_1) or (F_serratus_M_contig609_16798_1 and F_serratus_M_contig4709_14156_1) or (F_serratus_M_contig103_341_1 and F_serratus_M_contig4418_13468_1).
- GMP + H2O → guanosine + phosphate in the cytosol. Guanosine 5'-monophosphate phosphohydrolase, encoded by (F_serratus_M_contig2121_6568_1 and F_serratus_M_contig4614_13970_1) or (F_serratus_M_contig88_20169_1) or (F_serratus_M_contig410_12686_1) or (F_serratus_M_contig1211_1665_1) or (F_serratus_M_contig310_10059_1) or (F_serratus_M_contig11_919_1) or (F_serratus_M_contig5798_16229_1 and F_serratus_M_contig1073_706_1) or (F_serratus_M_contig679_17800_1) or (F_serratus_M_contig1257_1924_1) or (F_serratus_M_contig2121_6569_1) or (F_serratus_M_contig207_6342_1 and F_serratus_M_contig579_16213_1) or (F_serratus_M_contig5315_15394_1).